Organism: Fischerella thermalis JSC-11. Proteins placed by automatic annotation (unreviewed entries).

Sub-pathway: CDP-diacylglycerol from sn-glycerol 3-phosphate
Step 3 of 3: phosphatidate cytidylyltransferase (EC 2.7.7.41). Genes: FJSC11DRAFT_2791 (G6FV94)
  a 1,2-diacyl-sn-glycero-3-phosphate + CTP + H(+) = a CDP-1,2-diacyl-sn-glycerol + diphosphate [RHEA:16229]

Pathway: CDP-diacylglycerol biosynthesis (phospholipid metabolism) in Fischerella thermalis JSC-11.
